superpathway of fatty acid biosynthesis II (plant)

Organism: Ananas comosus
Source: PineappleCyc enzyme list, placed on PMN pathways by enzyme name (computationally predicted pathway/genome database)

Steps:
[fatty acid biosynthesis initiation I]
1. acetyl-CoA + a [carboxyl-carrier protein dimer]-N6-carboxybiotinyl-L-lysine => malonyl-CoA + a [biotin carboxyl-carrier-protein dimer]-N6-biotinyl-L-lysine (EC 2.1.3.15; RXN0-5055)
   no enzyme is linked to this step in the database
2. malonyl-CoA + a soluble [acyl-carrier protein] => coenzyme A + a malonyl-[acp] (EC 2.3.1.39; MALONYL-COA-ACP-TRANSACYL-RXN)
   enzyme: [acyl-carrier-protein] S-malonyltransferase, encoded by Aco001595
3. acetyl-CoA + a malonyl-[acp] + H+ => an acetoacetyl-[acp] + coenzyme A + CO2 (EC 2.3.1.180; 2.3.1.180-RXN)
   enzyme: beta-ketoacyl-ACP synthase, encoded by Aco001124, Aco002871
[palmitate biosynthesis II (bacteria and plants)]
4. an acetoacetyl-[acp] + NADPH + H+ => a (3R)-3-hydroxybutanoyl-[acp] + NADP+ (EC 1.1.1.100; RXN-9514)
   no enzyme is linked to this step in the database
5. a (3R)-3-hydroxybutanoyl-[acp] => H2O + a (2E)-but-2-enoyl-[acp] (EC 4.2.1.59; 4.2.1.58-RXN)
   no enzyme is linked to this step in the database
6. a (2E)-but-2-enoyl-[acp] + NADH + H+ => a butanoyl-[acp] + NAD+ (EC 1.3.1.9; RXN-9657)
   no enzyme is linked to this step in the database
7. a butanoyl-[acp] + a malonyl-[acp] + H+ => a 3-oxohexanoyl-[acp] + CO2 + a soluble [acyl-carrier protein] (EC 2.3.1.179, 2.3.1.41; RXN-9516)
   no enzyme is linked to this step in the database
8. a 3-oxohexanoyl-[acp] + NADPH + H+ => a (3R)-3-hydroxyhexanoyl-[acp] + NADP+ (EC 1.1.1.100; RXN-9518)
   no enzyme is linked to this step in the database
9. a (3R)-3-hydroxyhexanoyl-[acp] => a (2E)-hex-2-enoyl-[acp] + H2O (EC 4.2.1.59; RXN-9520)
   no enzyme is linked to this step in the database
10. a (2E)-hex-2-enoyl-[acp] + NADH + H+ => a hexanoyl-[acp] + NAD+ (EC 1.3.1.9; RXN-9658)
   no enzyme is linked to this step in the database
11. a hexanoyl-[acp] + a malonyl-[acp] + H+ => a 3-oxooctanoyl-[acp] + CO2 + a soluble [acyl-carrier protein] (EC 2.3.1.179, 2.3.1.41; RXN-9523)
   no enzyme is linked to this step in the database
12. a 3-oxooctanoyl-[acp] + NADPH + H+ => a (3R)-3-hydroxyoctanoyl-[acp] + NADP+ (EC 1.1.1.100; RXN-9524)
   no enzyme is linked to this step in the database
13. a (3R)-3-hydroxyoctanoyl-[acp] => a (2E)-oct-2-enoyl-[acp] + H2O (EC 4.2.1.59; 4.2.1.59-RXN)
   no enzyme is linked to this step in the database
14. a (2E)-oct-2-enoyl-[acp] + NADH + H+ => an octanoyl-[acp] + NAD+ (EC 1.3.1.9; RXN-9659)
   no enzyme is linked to this step in the database
15. an octanoyl-[acp] + a malonyl-[acp] + H+ => a 3-oxodecanoyl-[acp] + CO2 + a soluble [acyl-carrier protein] (EC 2.3.1.179, 2.3.1.41; RXN-9527)
   no enzyme is linked to this step in the database
16. a 3-oxodecanoyl-[acp] + NADPH + H+ => a (3R)-3-hydroxydecanoyl-[acp] + NADP+ (EC 1.1.1.100; RXN-9528)
   no enzyme is linked to this step in the database
17. a (3R)-3-hydroxydecanoyl-[acp] => a (2E)-dec-2-enoyl-[acp] + H2O (EC 4.2.1.59; RXN-9655)
   no enzyme is linked to this step in the database
18. a (2E)-dec-2-enoyl-[acp] + NADH + H+ => a decanoyl-[acp] + NAD+ (EC 1.3.1.9; RXN-9660)
   no enzyme is linked to this step in the database
19. a decanoyl-[acp] + a malonyl-[acp] + H+ => a 3-oxododecanoyl-[acp] + CO2 + a soluble [acyl-carrier protein] (EC 2.3.1.179, 2.3.1.41; RXN-9531)
   no enzyme is linked to this step in the database
20. a 3-oxododecanoyl-[acp] + NADPH + H+ => a (3R)-3-hydroxydodecanoyl-[acp] + NADP+ (EC 1.1.1.100; RXN-9532)
   no enzyme is linked to this step in the database
21. a (3R)-3-hydroxydodecanoyl-[acp] => a (2E)-dodec-2-enoyl-[acp] + H2O (EC 4.2.1.59; RXN-9533)
   no enzyme is linked to this step in the database
22. a (2E)-dodec-2-enoyl-[acp] + NADH + H+ => a dodecanoyl-[acp] + NAD+ (EC 1.3.1.9; RXN-9661)
   no enzyme is linked to this step in the database
23. a dodecanoyl-[acp] + a malonyl-[acp] + H+ => a 3-oxotetradecanoyl-[acp] + CO2 + a soluble [acyl-carrier protein] (EC 2.3.1.41, 2.3.1.179; RXN-9535)
   no enzyme is linked to this step in the database
24. a 3-oxotetradecanoyl-[acp] + NADPH + H+ => a (3R)-3-hydroxytetradecanoyl-[acp] + NADP+ (EC 1.1.1.100; RXN-9536)
   no enzyme is linked to this step in the database
25. a (3R)-3-hydroxytetradecanoyl-[acp] => a (2E)-tetradec-2-enoyl-[acp] + H2O (EC 4.2.1.59; RXN-9537)
   no enzyme is linked to this step in the database
26. a (2E)-tetradec-2-enoyl-[acp] + NADH + H+ => a myristoyl-[acp] + NAD+ (EC 1.3.1.9; RXN-9662)
   no enzyme is linked to this step in the database
27. a myristoyl-[acp] + a malonyl-[acp] + H+ => a 3-oxohexadecanoyl-[acp] + CO2 + a soluble [acyl-carrier protein] (EC 2.3.1.179, 2.3.1.41; RXN-9539)
   no enzyme is linked to this step in the database
28. a 3-oxohexadecanoyl-[acp] + NADPH + H+ => a (3R)-3-hydroxyhexadecanoyl-[acp] + NADP+ (EC 1.1.1.100; RXN-9540)
   no enzyme is linked to this step in the database
29. a (3R)-3-hydroxyhexadecanoyl-[acp] => H2O + a (2E)-hexadec-2-enoyl-[acp] (EC 4.2.1.59; 4.2.1.61-RXN)
   no enzyme is linked to this step in the database
30. a (2E)-hexadec-2-enoyl-[acp] + NADH + H+ => a palmitoyl-[acp] + NAD+ (EC 1.3.1.9; RXN-9663)
   no enzyme is linked to this step in the database
31. a palmitoyl-[acp] + H2O => palmitate + a soluble [acyl-carrier protein] + H+ (EC 3.1.2.14; RXN-9549)
   no enzyme is linked to this step in the database
32. palmitate + coenzyme A + ATP => palmitoyl-CoA + diphosphate + AMP (EC 6.2.1.3; RXN-9623)
   enzyme: palmitate-CoA ligase, encoded by Aco028187, Aco000289, Aco000361, Aco006095, Aco003218, Aco023017, Aco005505, Aco006372, Aco021185, Aco014553
33. a dodecanoyl-[acp] + H2O => a soluble [acyl-carrier protein] + laurate + H+ (EC 3.1.2.21; 3.1.2.21-RXN)
   no enzyme is linked to this step in the database
   follows step 22
34. laurate + coenzyme A + ATP => lauroyl-CoA + diphosphate + AMP (EC 6.2.1.2, 6.2.1.3; RXN-16393)
   no enzyme is linked to this step in the database
[stearate biosynthesis II (bacteria and plants)]
35. a palmitoyl-[acp] + malonyl-CoA + H+ => a 3-oxooctadecanoyl-[acp] + CO2 + coenzyme A (EC 2.3.1.41; RXN-9632)
36. a 3-oxooctadecanoyl-[acp] + NADPH + H+ => a (3R)-3-hydroxyoctadecanoyl-[acp] + NADP+ (EC 1.1.1.100; RXN-9633)
37. a (3R)-3-hydroxyoctadecanoyl-[acp] => a (2E)-octadec-2-enoyl-[acp] + H2O (EC 4.2.1.59; RXN-9634)
38. a (2E)-octadec-2-enoyl-[acp] + NADH + H+ => a stearoyl-[acp] + NAD+ (EC 1.3.1.9; RXN-9635)
39. a stearoyl-[acp] + H2O => stearate + a soluble [acyl-carrier protein] + H+ (EC 3.1.2.14; RXN-9548)
40. stearate + coenzyme A + ATP => stearoyl-CoA + AMP + diphosphate (EC 6.2.1.3; RXN-16380)
[oleate biosynthesis I (plants)]
41. a stearoyl-[acp] + 2 reduced ferredoxin [iron-sulfur] cluster + dioxygen + 2 H+ => an oleoyl-[acp] + 2 oxidized ferredoxin [iron-sulfur] cluster + 2 H2O (EC 1.14.19.2; RXN-7903)
   enzyme: stearoyl-[acyl-carrier-protein] 9-desaturase, encoded by Aco006640, Aco007572, Aco011296, Aco017044, Aco026218
42. an oleoyl-[acp] + H2O => a soluble [acyl-carrier protein] + oleate + H+ (EC 3.1.2.14; 3.1.2.14-RXN)
   enzyme: Oleoyl-[acyl-carrier-protein] hydrolase, encoded by Aco006639, Aco006658, Aco023937, Aco014328, Aco009798, Aco025496
43. oleate + coenzyme A + ATP => oleoyl-CoA + AMP + diphosphate (EC 6.2.1.3; RXN-9644)
   enzyme: acyl-CoA synthetase, encoded by Aco028187, Aco000289, Aco000361, Aco006095, Aco003218, Aco023017, Aco005505, Aco006372, Aco021185, Aco014553

Genes (24): Aco001595, Aco001124, Aco002871, Aco028187, Aco000289, Aco000361, Aco006095, Aco003218, Aco023017, Aco005505, Aco006372, Aco021185, Aco014553, Aco006640, Aco007572, Aco011296, Aco017044, Aco026218, Aco006639, Aco006658, Aco023937, Aco014328, Aco009798, Aco025496

Identifier: PWY-5156
Pathway class: Fatty Acid Biosynthesis
Sub-pathways: palmitate biosynthesis II (bacteria and plants); oleate biosynthesis I (plants); fatty acid biosynthesis initiation I
Evidence in the reference record: computational

Summary (from the reference record of this pathway):
Fatty acid biosynthesis in plants mainly occurs in plastids, although mitochondria are also capable to synthesize fatty acids[PMID 14660674]. The active sites for fatty acid biosynthesis are photosynthetic leaf mesophyll cells, seeds, and oil-accumulating fruits. In plants, the initial condensation of an acetyl group and a malonyl group to give rise to acetoacetyl-ACP is carried out by the condensing enzyme isoform KAS III. The enzyme specifically uses the substrates acetyl-CoA and malonyl-ACP. There is no evidence for the existence, or physiological significance if exists, of a bacterial version of the initial condensation reaction, which utilizes acetyl-ACP and malonyl-ACP[PMID 12624762]. Acetoacetyl-ACP (a beta-ketoacyl-ACP) then enters the elongation cycle, composed of four reactions. One cycle extends the chain length of an acyl-ACP by two carbon units using malonyl-ACP as the carbon donor. The condensing enzyme isoforms KASI and KASII are responsible for elongation steps from C4 to C16, and from C16 to C18, respectively. Unlike their bacterial counterparts, plants KAS I and KAS II do not accept unsaturated acyl-ACP substrates. In most plants, the primary products of the fatty acid elongation cycle are 16:0-ACP and 18:0-ACP. The first double bond is then introduced to 18:0-ACP by delta9 18:0-ACP desaturase, which is ubiquitous to all plants. Additional double bonds are inserted to oleate and palmitate after they are incorporated into lipids (glycolipid desaturation, phospholipid desaturation). Plants also contain very long-chain fatty acids (chain length larger than 18). The additional chain elongation occurs via the very long chain fatty acid biosynthesis pathway (very long chain fatty acid biosynthesis I) located in the ER. Free fatty acids are released from acyl-ACPs and are exported out of plastids.
